Lipoprotein biosynthesis (N-acyl transfer) in Malikia granosa

Class: Protein modification. Proteins placed by automatic annotation (unreviewed entries).

Member: apolipoprotein N-acyltransferase (EC 2.3.1.269). Genes: lnt (C6P64_02290, A0A2S9K961)
  N-terminal S-1,2-diacyl-sn-glyceryl-L-cysteinyl-[lipoprotein] + a glycerophospholipid = N-acyl-S-1,2-diacyl-sn-glyceryl-L-cysteinyl-[lipoprotein] + a 2-acyl-sn-glycero-3-phospholipid + H(+) [RHEA:48228]
